Organism: Vibrio cholerae O1 biovar El Tor N16961, genome GCF_000006745.1 (Gammaproteobacteria); 5 of 6 orthologous groups of one pathway present.

- GlnA, Glutamine synthetase (COG0174; EC 6.3.1.2): VC_RS13225 (WP_000110151.1, 469 aa)
- GltB1, Glutamate synthase domain 1 (COG0067; EC 1.4.1.13): VC_RS11430 (WP_000227763.1, 1514 aa), VC_RS11440 (WP_001240188.1, 1487 aa)
- GltB2, Glutamate synthase domain 2 (COG0069; EC 1.4.1.13): VC_RS11430 (WP_000227763.1, 1514 aa), VC_RS11440 (WP_001240188.1, 1487 aa)
- GltB3, Glutamate synthase domain 3 (COG0070; EC 1.4.1.13): VC_RS11430 (WP_000227763.1, 1514 aa), VC_RS11440 (WP_001240188.1, 1487 aa)
- GltD, NADPH-dependent glutamate synthase small chain (COG0493; EC 1.4.1.13): VC_RS09590 (WP_000283414.1, 666 aa), VC_RS11435 (WP_000513713.1, 489 aa), VC_RS11445 (WP_000081714.1, 470 aa)
Not found in this genome: GdhA (COG0334)

Pathway or system: Glutamine biosynthesis.
